Nitrate reduction (assimilation) in Nocardioides albidus

Class: Nitrogen metabolism. Proteins placed by automatic annotation (unreviewed entries).

Member: assimilatory sulfite reductase (ferredoxin) (EC 1.8.7.1). Genes: nirB (FHP29_15430, A0A5C4VS06)
  hydrogen sulfide + 6 oxidized [2Fe-2S]-[ferredoxin] + 3 H2O = sulfite + 6 reduced [2Fe-2S]-[ferredoxin] + 7 H(+) [RHEA:23132]
